Pathway: DNA replication - Williamsoniiplasma somnilux
KEGG pathway esx03030
Organism: Williamsoniiplasma somnilux (Prokaryotes > Bacteria > Mycoplasmatota > Williamsoniiplasma)
Derived from the reference map by orthology, which does not show that the pathway is active here.
Class: Genetic Information Processing > Replication and repair

Genes
dnaE (ESOMN_v1c01920): DNA polymerase III subunit alpha [K02337; EC 2.7.7.7]
polC (ESOMN_v1c03030): DNA polymerase III subunit alpha [K03763; EC 2.7.7.7]
dnaX (ESOMN_v1c07240): DNA polymerase III subunits gamma and tau [K02343; EC 2.7.7.7]
holB (ESOMN_v1c07210): DNA polymerase III subunit delta' [K02341; EC 2.7.7.7]
holA (ESOMN_v1c03830): DNA polymerase III subunit delta [K02340; EC 2.7.7.7]
dnaN (ESOMN_v1c00020): DNA polymerase III subunit beta [K02338; EC 2.7.7.7]
dnaC (ESOMN_v1c06990): replicative DNA helicase [K02314; EC 5.6.2.3]
dnaG (ESOMN_v1c04060): DNA primase [K02316; EC 2.7.7.101]
ssb (ESOMN_v1c04400): single-strand DNA-binding protein [K03111]
ssb (ESOMN_v1c07020): single-strand DNA-binding protein [K03111]
rnhB (ESOMN_v1c04410): ribonuclease HII [K03470; EC 3.1.26.4]
polA (ESOMN_v1c01930): DNA polymerase I [K02335; EC 2.7.7.7]
ligA (ESOMN_v1c06150): NAD-dependent DNA ligase [K01972; EC 6.5.1.2]
